One subsystem of EMBL GEMs Caldithrix abyssi DSM 13497 LF13, a genome-scale metabolic model of Caldithrix abyssi DSM 13497 LF13: 12 reactions and 14 genes.
The model file names no subsystems; reactions are grouped by the subsystem or pathway that their identifiers have in BiGG, VMH, KEGG or MetaCyc, so a group may be only a fragment of its pathway.

- L-Aspartate + ATP ⇌ 4-Phospho-L-aspartate + ADP in the cytosol. Aspartate kinase (EC 2.7.2.4), encoded by WP_006926986.1 or WP_006927066.1 or WP_006929064.1.
- L-Allo-threonine + Nicotinamide adenine dinucleotide phosphate ⇌ L-2-Amino-3-oxobutanoate + H+ + Nicotinamide adenine dinucleotide phosphate - reduced in the cytosol. L-allo-threonine dehydrogenase (EC 1.1.1.381), encoded by WP_006926609.1.
- L-Homoserine + Nicotinamide adenine dinucleotide phosphate ⇌ L-Aspartate 4-semialdehyde + H+ + Nicotinamide adenine dinucleotide phosphate - reduced in the cytosol. Homoserine dehydrogenase (NADPH) (EC 1.1.1.3), encoded by WP_006926986.1 or WP_006927007.1 or WP_006927014.1 or WP_006927902.1.
- L-Aspartate 4-semialdehyde + Pyruvate → 2,3-Dihydrodipicolinate + H+ + 2 H2O in the cytosol. Dihydrodipicolinate synthase, no gene assigned.
- 2,3-Dihydrodipicolinate + H+ + Nicotinamide adenine dinucleotide phosphate - reduced → Nicotinamide adenine dinucleotide phosphate + 2,3,4,5-Tetrahydrodipicolinate in the cytosol. Dihydrodipicolinate reductase (NADPH) (EC 1.3.1.26), no gene assigned.
- H2O + Succinyl-CoA + 2,3,4,5-Tetrahydrodipicolinate → Coenzyme A + N-Succinyl-2-L-amino-6-oxoheptanedioate in the cytosol. Tetrahydrodipicolinate succinylase (EC 2.3.1.117), no gene assigned.
- 2-Oxoglutarate + N-Succinyl-LL-2,6-diaminoheptanedioate ⇌ L-Glutamate + N-Succinyl-2-L-amino-6-oxoheptanedioate in the cytosol. Succinyldiaminopimelate transaminase (EC 2.6.1.17), encoded by WP_006930024.1.
- ATP + L-Homoserine → ADP + H+ + O-Phospho-L-homoserine in the cytosol. Homoserine kinase (EC 2.7.1.39), no gene assigned.
- H2O + O-Phospho-L-homoserine → Phosphate + L-Threonine in the cytosol. Threonine synthase (EC 4.2.3.1), encoded by WP_006927068.1 or WP_006930189.1.
- H2O + N-Succinyl-LL-2,6-diaminoheptanedioate → LL-2,6-Diaminoheptanedioate + Succinate in the cytosol. Succinyl-diaminopimelate desuccinylase (EC 3.5.1.18), encoded by WP_006929839.1 or WP_006930185.1.
- LL-2,6-Diaminoheptanedioate ⇌ Meso-2,6-Diaminoheptanedioate in the cytosol. Diaminopimelate epimerase (EC 5.1.1.7), encoded by WP_006928836.1.
- Meso-2,6-Diaminoheptanedioate + H+ → CO2 + L-Lysine in the cytosol. Diaminopimelate decarboxylase (EC 4.1.1.20), encoded by WP_006928757.1.

Genes: WP_006926986.1, WP_006927066.1, WP_006929064.1, WP_006926609.1, WP_006928757.1, WP_006928836.1, WP_006927007.1, WP_006927014.1, WP_006927902.1, WP_006929839.1, WP_006930185.1, WP_006930024.1, WP_006927068.1, WP_006930189.1

Subsystem: Threonine and Lysine Metabolism